A KEGG organism pathway
Organism: Scomber japonicus (chub mackerel) (Eukaryotes > Animals > Fishes > other Teleostei)
Derived from the reference map by orthology, which does not show that the pathway is active here.

[Genes]
128374791: 18S ribosomal RNA [K01979]
128374794: 18S ribosomal RNA [K01979]
mrpl1 (128364836): large subunit ribosomal protein L1 [K02863]
mrpl10 (128381459): large subunit ribosomal protein L10 [K02864]
rpl10a (128357339): large subunit ribosomal protein L10Ae [K02865]
rpl10 (128357927): large subunit ribosomal protein L10e [K02866]
mrpl11 (128362633): large subunit ribosomal protein L11 [K02867]
rpl11 (128374683): large subunit ribosomal protein L11e [K02868]
rpl12 (128355123): large subunit ribosomal protein L12e [K02870]
rpl13a (128375397): large subunit ribosomal protein L13Ae [K02872]
rpl13 (128362694): large subunit ribosomal protein L13e [K02873]
mrpl14 (128372837): large subunit ribosomal protein L14 [K02874]
rpl14 (128373997): large subunit ribosomal protein L14e [K02875]
mrpl15 (128382723): large subunit ribosomal protein L15 [K02876]
rpl15 (128373930): large subunit ribosomal protein L15e [K02877]
mrpl16 (128358020): large subunit ribosomal protein L16 [K02878]
mrpl17 (128365793): large subunit ribosomal protein L17 [K02879]
rpl17 (128380773): large subunit ribosomal protein L17e [K02880]
mrpl18 (128362522): large subunit ribosomal protein L18 [K02881]
rpl18a (128385173): large subunit ribosomal protein L18Ae [K02882]
rpl18 (128366005): large subunit ribosomal protein L18e [K02883]
rpl19 (128378367): large subunit ribosomal protein L19e [K02885]
128381013: large subunit ribosomal protein L19e [K02885]
mrpl2 (128373098): large subunit ribosomal protein L2 [K02886]
mrpl20 (128356202): large subunit ribosomal protein L20 [K02887]
mrpl21 (128354682): large subunit ribosomal protein L21 [K02888]
rpl21 (128382253): large subunit ribosomal protein L21e [K02889]
rpl22 (128355587): large subunit ribosomal protein L22e [K02891]
128357367: large subunit ribosomal protein L22e [K02891]
mrpl23 (128359121): large subunit ribosomal protein L23 [K02892]
rpl23a (128371882): large subunit ribosomal protein L23Ae [K02893]
rpl23 (128379509): large subunit ribosomal protein L23e [K02894]
mrpl24 (128374664): large subunit ribosomal protein L24 [K02895]
rsl24d1 (128359257): large subunit ribosomal protein L24e [K02896]
rpl24 (128367775): large subunit ribosomal protein L24e [K02896]
rpl26 (128362604): large subunit ribosomal protein L26e [K02898]
mrpl27 (128381342): large subunit ribosomal protein L27 [K02899]
rpl27a (128359074): large subunit ribosomal protein L27Ae [K02900]
rpl27 (128378952): large subunit ribosomal protein L27e [K02901]
mrpl28 (128360796): large subunit ribosomal protein L28 [K02902]
rpl28 (128380212): large subunit ribosomal protein L28e [K02903]
rpl29 (128355108): large subunit ribosomal protein L29e [K02905]
mrpl3 (128373707): large subunit ribosomal protein L3 [K02906]
mrpl30 (128368199): large subunit ribosomal protein L30 [K02907]
rpl30 (128374010): large subunit ribosomal protein L30e [K02908]
rpl31 (128354169): large subunit ribosomal protein L31e [K02910]
mrpl32 (128366346): large subunit ribosomal protein L32 [K02911]
rpl32 (128357071): large subunit ribosomal protein L32e [K02912]
mrpl33 (128374823): large subunit ribosomal protein L33 [K02913]
mrpl34 (128369007): large subunit ribosomal protein L34 [K02914]
rpl34 (128384285): large subunit ribosomal protein L34e [K02915]
mrpl35 (128375237): large subunit ribosomal protein L35 [K02916]
rpl35a (128361012): large subunit ribosomal protein L35Ae [K02917]
rpl35 (128364527): large subunit ribosomal protein L35e [K02918]
mrpl36 (128374256): large subunit ribosomal protein L36 [K02919]
rpl36 (128361349): large subunit ribosomal protein L36e [K02920]
rpl37a (128368855): large subunit ribosomal protein L37Ae [K02921]
rpl37 (128380015): large subunit ribosomal protein L37e [K02922]
rpl38 (128380953): large subunit ribosomal protein L38e [K02923]
rpl39 (128362978): large subunit ribosomal protein L39e [K02924]
128373606: large subunit ribosomal protein L39e [K02924]
128378231: large subunit ribosomal protein L3e [K02925]
rpl3 (128378928): large subunit ribosomal protein L3e [K02925]
mrpl4 (128375372): large subunit ribosomal protein L4 [K02926]
uba52 (128361571): ubiquitin-60S ribosomal protein L40 [K02927]
rpl36a (128363192): large subunit ribosomal protein L44e [K02929]
rpl4 (128359274): large subunit ribosomal protein L4e [K02930]
rpl6 (128365150): large subunit ribosomal protein L6e [K02934]
mrpl12 (128379562): large subunit ribosomal protein L7/L12 [K02935]
rpl7a (128380464): large subunit ribosomal protein L7Ae [K02936]
rpl7 (128382236): large subunit ribosomal protein L7e [K02937]
rpl8 (128367903): large subunit ribosomal protein L8e [K02938]
mrpl9 (128374660): large subunit ribosomal protein L9 [K02939]
rpl9 (128374421): large subunit ribosomal protein L9e [K02940]
rplp0 (128355727): large subunit ribosomal protein LP0 [K02941]
rplp1 (128374015): large subunit ribosomal protein LP1 [K02942]
rplp2a (128355475): large subunit ribosomal protein LP2 [K02943]
rplp2b (128356625): large subunit ribosomal protein LP2 [K02943]
rps10 (128356268): small subunit ribosomal protein S10e [K02947]
mrps11 (128359185): small subunit ribosomal protein S11 [K02948]
rps11 (128379025): small subunit ribosomal protein S11e [K02949]
mrps12 (128366618): small subunit ribosomal protein S12 [K02950]
rps12 (128377387): small subunit ribosomal protein S12e [K02951]
rps13 (128358485): small subunit ribosomal protein S13e [K02953]
mrps14 (128369021): small subunit ribosomal protein S14 [K02954]
rps14 (128371855): small subunit ribosomal protein S14e [K02955]
mrps15 (128367140): small subunit ribosomal protein S15 [K02956]
rps15a (128375763): small subunit ribosomal protein S15Ae [K02957]
rps15 (128368618): small subunit ribosomal protein S15e [K02958]
mrps16 (128356022): small subunit ribosomal protein S16 [K02959]
rps16 (128385333): small subunit ribosomal protein S16e [K02960]
mrps17 (128371471): small subunit ribosomal protein S17 [K02961]
rps18 (128374365): small subunit ribosomal protein S18e [K02964]
rps19 (128366579): small subunit ribosomal protein S19e [K02966]
128373887: small subunit ribosomal protein S19e [K02966]
mrps2 (128380115): small subunit ribosomal protein S2 [K02967]
rps20 (128382089): small subunit ribosomal protein S20e [K02969]
mrps21 (128374112): small subunit ribosomal protein S21 [K02970]
rps21 (128356783): small subunit ribosomal protein S21e [K02971]
rps23 (128355902): small subunit ribosomal protein S23e [K02973]
rps24 (128372492): small subunit ribosomal protein S24e [K02974]
128356060: small subunit ribosomal protein S26e [K02976]
rps27a (128373195): ubiquitin-40S ribosomal protein S27a [K02977]
rps27l (128358719): small subunit ribosomal protein S27e [K02978]
128361262: small subunit ribosomal protein S27e [K02978]
rps27.2 (128366451): small subunit ribosomal protein S27e [K02978]
rps27.1 (128374257): small subunit ribosomal protein S27e [K02978]
rps28 (128369522): small subunit ribosomal protein S28e [K02979]
rps29 (128377122): small subunit ribosomal protein S29e [K02980]
rps2 (128378992): small subunit ribosomal protein S2e [K02981]
faua (128376724): FAU ubiquitin like and ribosomal protein S30 fusion a [K02983]
rps3a (128374076): small subunit ribosomal protein S3Ae [K02984]
rps3 (128360989): small subunit ribosomal protein S3e [K02985]
rps4x (128384250): small subunit ribosomal protein S4e [K02987]
mrps5 (128373036): small subunit ribosomal protein S5 [K02988]
rps5 (128374289): small subunit ribosomal protein S5e [K02989]
mrps6 (128372917): small subunit ribosomal protein S6 [K02990]
rps6 (128368460): 40S ribosomal protein S6 [K02991]
mrps7 (128378546): small subunit ribosomal protein S7 [K02992]
rps7 (128377605): small subunit ribosomal protein S7e [K02993]
128369275: small subunit ribosomal protein S8e [K02995]
mrps9 (128354014): small subunit ribosomal protein S9 [K02996]
rps9 (128365799): small subunit ribosomal protein S9e [K02997]
rpsa (128378321): small subunit ribosomal protein SAe [K02998]
rack1 (128362935): guanine nucleotide-binding protein subunit beta-2-like 1 protein [K14753]
mrpl58 (128380972): peptidyl-tRNA hydrolase ICT1, mitochondrial [K15033; EC 3.1.1.29]
aurkaip1 (128357345): aurora kinase A-interacting protein (small subunit ribosomal protein S38) [K16830]
mrps22 (128360702): small subunit ribosomal protein S22 [K17401]
mrps23 (128360750): small subunit ribosomal protein S23 [K17402]
mrps24 (128380704): small subunit ribosomal protein S24 [K17403]
mrps25 (128357286): small subunit ribosomal protein S25 [K17404]
mrps26 (128375122): small subunit ribosomal protein S26 [K17405]
mrps27 (128365104): small subunit ribosomal protein S27 [K17406]
mrps28 (128378366): small subunit ribosomal protein S28 [K17407]
dap3 (128366448): small subunit ribosomal protein S29 [K17408]
mrps30 (128365233): small subunit ribosomal protein S30 [K17409]
mrps31 (128371355): small subunit ribosomal protein S31 [K17410]
mrps33 (128353399): small subunit ribosomal protein S33 [K17411]
mrps34 (128379001): small subunit ribosomal protein S34 [K17412]
mrps35 (128358677): small subunit ribosomal protein S35 [K17413]
kgd4 (128364721): small subunit ribosomal protein S36 [K17414]
mrpl37 (128368918): large subunit ribosomal protein L37 [K17418]
mrpl38 (128381362): large subunit ribosomal protein L38 [K17419]
mrpl39 (128354406): large subunit ribosomal protein L39 [K17420]
mrpl41 (128364310): large subunit ribosomal protein L41 [K17422]
mrpl42 (128385237): large subunit ribosomal protein L42 [K17423]
mrpl43 (128381475): large subunit ribosomal protein L43 [K17424]
mrpl44 (128360891): large subunit ribosomal protein L44 [K17425; EC 3.1.26.-]
mrpl46 (128359218): large subunit ribosomal protein L46 [K17427]
mrpl47 (128361728): large subunit ribosomal protein L47 [K17428]
mrpl48 (128383805): large subunit ribosomal protein L48 [K17429]
mrpl49 (128357928): large subunit ribosomal protein L49 [K17430]
mrpl51 (128365884): large subunit ribosomal protein L51 [K17432]
mrpl52 (128384026): large subunit ribosomal protein L52 [K17433]
mrpl54 (128361383): large subunit ribosomal protein L54 [K17435]
mrpl55 (128361348): large subunit ribosomal protein L55 [K17436]
ptcd3 (128362977): pentatricopeptide repeat domain-containing protein 3 (small subunit ribosomal protein S39) [K17659]

The pathway described above: Ribosome - Scomber japonicus (chub mackerel)
KEGG pathway sjo03010
Class: Genetic Information Processing > Translation
